Pathway: Signaling pathways regulating pluripotency of stem cells - Theropithecus gelada (gelada)
KEGG pathway tge04550
Organism: Theropithecus gelada (gelada) (Eukaryotes > Animals > Mammals > Primates)
The steps and any description are KEGG's general ones. This genome's genes are matched to them by orthology.
Class: Cellular Processes > Cellular community - eukaryotes

[Interactions and regulation (reference wiring, genes placed by orthology)]
LIF activates LIFR/IL6ST.
LIFR/IL6ST activates JAK1/JAK2/JAK3, GRB2 and PIK3CA group (PIK3CA, PIK3CB, PIK3CD, PIK3R2, PIK3R3, PIK3R1).
PIK3CA group indirectly activates AKT3/AKT2/AKT1.
GRB2 indirectly activates MAP2K1/MAP2K2.
MAP2K1/MAP2K2 activates MAPK3/MAPK1 by phosphorylation.
MAPK3/MAPK1 inhibits TBX3.
TBX3 induces expression of NANOG/112617406 [NANOG]/112621822 [NANOG].
JAK1/JAK2/JAK3 activates STAT3.
STAT3 induces expression of KLF4 and MYC.
KLF4 induces expression of SOX2.
SOX2 induces expression of NANOG/112617406 [NANOG]/112621822 [NANOG].
INHBA group (INHBA, INHBB, INHBC, INHBE, 112617155 [INHBB]) activates ACVR1B group (ACVR1B, ACVR1C, ACVR2A, ACVR2B).
ACVR1B group activates SMAD2/SMAD3.
NODAL activates ACVR1B group.
BMP4 activates BMPR1A group (BMPR1A, BMPR1B, ACVR1, BMPR2).
BMPR1A group activates SMAD1/SMAD5/SMAD9.
BMPR1A group indirectly inhibits MAPK3/MAPK1 and MAPK14 group (MAPK14, MAPK13, MAPK11, MAPK12).
SMAD1/SMAD5/SMAD9 induces expression of DUSP9 and ID1 group (ID1, ID2, ID3, ID4).
SMAD1/SMAD5/SMAD9 binds SMAD4.
DUSP9 inhibits MAPK3/MAPK1.
WNT1 group (WNT1, WNT2B, WNT2, WNT3, WNT3A, WNT4, WNT5A, WNT5B, WNT6, WNT7A, WNT7B, WNT8A, WNT8B, WNT9A, WNT9B, WNT10B, WNT10A, WNT11, WNT16, 112617012 [WNT3]) activates FZD2 group (FZD2, FZD3, FZD4, FZD8, FZD5, FZD6, FZD1, FZD7, FZD9, FZD10).
FZD2 group activates DVL2 group (DVL2, DVL3, 112617036 [DVL], 112617045 [DVL]).
DVL2 group inhibits GSK3B.
GSK3B inhibits CTNNB1 by phosphorylation.
CTNNB1 inhibits TCF3.
TCF3 represses expression of ESRRB.
The complex of APC2/APC + AXIN1/AXIN2 + CTNNB1 activates TCF7.
SMAD2/SMAD3 binds SMAD4.
FGF2 activates FGFR1 group (FGFR1, FGFR2, FGFR3, FGFR4).
FGFR1 group activates HRAS/KRAS/NRAS and PIK3CA group.
HRAS/KRAS/NRAS activates RAF1.
RAF1 activates MAP2K1/MAP2K2 by phosphorylation.
IGF1 activates IGF1R.
IGF1R activates PIK3CA group.
WNT1 group activates FZD2 group.
GSK3B inhibits MYC by phosphorylation.

[Genes]
WNT2B (112617224): protein Wnt-2b isoform X1 [K00182]
WNT2 (112620705): protein Wnt-2 [K00182]
WNT3 (112609646): proto-oncogene Wnt-3 [K00312]
WNT3A (112616995): wingless-type MMTV integration site family, member 3 [K00312]
112617012: wingless-type MMTV integration site family, member 3 [K00312]
WNT4 (112630880): protein Wnt-4 [K00408]
WNT5A (112619680): protein Wnt-5a isoform X1 [K00444]
WNT5B (112635051): protein Wnt-5b isoform X1 [K00444]
WNT6 (112636290): protein Wnt-6 [K00445]
WNT7A (112619206): protein Wnt-7a [K00572]
WNT7B (112633481): protein Wnt-7b isoform X1 [K00572]
WNT8A (112626720): protein Wnt-8a [K00714]
WNT8B (112631846): protein Wnt-8b [K00714]
PIK3CA (112618874): phosphatidylinositol 4,5-bisphosphate 3-kinase catalytic subunit alpha isoform [K00922; EC 2.7.1.153]
PIK3CB (112619294): phosphatidylinositol 4,5-bisphosphate 3-kinase catalytic subunit beta isoform [K00922; EC 2.7.1.153]
PIK3CD (112634042): phosphatidylinositol 4,5-bisphosphate 3-kinase catalytic subunit delta isoform [K00922; EC 2.7.1.153]
WNT9A (112606648): protein Wnt-9a [K01064]
WNT9B (112609925): protein Wnt-9b [K01064]
WNT10B (112635335): protein Wnt-10b [K01357]
WNT10A (112636269): protein Wnt-10a [K01357]
WNT11 (112606460): protein Wnt-11 [K01384]
WNT16 (112620719): protein Wnt-16 isoform X1 [K01558]
APC2 (112612730): adenomatous polyposis coli protein 2 [K02085]
APC (112625954): adenomatous polyposis coli protein isoform X1 [K02085]
CTNNB1 (112618943): catenin beta-1 isoform X1 [K02105]
AXIN1 (112613775): axin-1 isoform X1 [K02157]
FZD2 (112610403): frizzled-2 [K02235]
FZD3 (112630226): frizzled-3 [K02329]
DVL2 (112608975): segment polarity protein dishevelled homolog DVL-2 isoform X1 [K02353]
112617036: segment polarity protein dishevelled [K02353]
112617045: segment polarity protein dishevelled [K02353]
DVL3 (112618281): segment polarity protein dishevelled homolog DVL-3 isoform X1 [K02353]
FZD4 (112607389): frizzled-4 [K02354]
FZD8 (112631803): frizzled-8 [K02375]
FZD5 (112636167): frizzled-5 [K02375]
FZD6 (112630429): frizzled-6 isoform X1 [K02376]
FZD1 (112621499): frizzled-1 [K02432]
FZD7 (112636605): frizzled-7 [K02432]
TCF7 (112626303): LOW QUALITY PROTEIN: transcription factor 7 [K02620]
PIK3R2 (112612001): phosphatidylinositol 3-kinase regulatory subunit beta isoform X1 [K02649]
PIK3R3 (112614522): phosphatidylinositol 3-kinase regulatory subunit gamma isoform X1 [K02649]
PIK3R1 (112625914): phosphatidylinositol 3-kinase regulatory subunit alpha isoform X1 [K02649]
HRAS (112607359): GTPase HRas isoform X1 [K02833]
FZD9 (112620236): frizzled-9 [K02842]
FZD10 (112635061): frizzled-10 [K02842]
GSK3B (112618595): glycogen synthase kinase-3 beta isoform X1 [K03083; EC 2.7.11.26]
WNT1 (112635320): proto-oncogene Wnt-1 [K03209]
FGFR1 (112629744): fibroblast growth factor receptor 1 isoform X1 [K04362; EC 2.7.10.1]
GRB2 (112608918): growth factor receptor-bound protein 2 isoform X1 [K04364]
RAF1 (112619721): RAF proto-oncogene serine/threonine-protein kinase isoform X1 [K04366; EC 2.7.11.1]
MAP2K1 (112627624): dual specificity mitogen-activated protein kinase kinase 1 isoform X1 [K04368; EC 2.7.12.2]
MAP2K2 (112612394): LOW QUALITY PROTEIN: dual specificity mitogen-activated protein kinase kinase 2 [K04369; EC 2.7.12.2]
MAPK3 (112614214): mitogen-activated protein kinase 3 isoform X1 [K04371; EC 2.7.11.24]
MAPK1 (112632792): mitogen-activated protein kinase 1 isoform X1 [K04371; EC 2.7.11.24]
MYC (112630275): myc proto-oncogene protein [K04377]
AXIN2 (112609478): axin-2 isoform X1 [K04385]
MAPK14 (112622701): mitogen-activated protein kinase 14 isoform X1 [K04441; EC 2.7.11.24]
MAPK13 (112623522): mitogen-activated protein kinase 13 isoform X1 [K04441; EC 2.7.11.24]
MAPK11 (112633066): mitogen-activated protein kinase 11 [K04441; EC 2.7.11.24]
MAPK12 (112633654): mitogen-activated protein kinase 12 isoform X1 [K04441; EC 2.7.11.24]
JAK2 (112608270): tyrosine-protein kinase JAK2 isoform X1 [K04447; EC 2.7.10.2]
AKT3 (112609286): RAC-gamma serine/threonine-protein kinase isoform X1 [K04456; EC 2.7.11.1]
AKT2 (112612288): RAC-beta serine/threonine-protein kinase isoform X1 [K04456; EC 2.7.11.1]
AKT1 (112629473): RAC-alpha serine/threonine-protein kinase isoform X1 [K04456; EC 2.7.11.1]
SMAD2 (112611391): mothers against decapentaplegic homolog 2 isoform X1 [K04500]
SMAD4 (112611379): mothers against decapentaplegic homolog 4 isoform X1 [K04501]
BMP4 (112629358): bone morphogenetic protein 4 isoform X1 [K04662]
NODAL (112631178): nodal homolog isoform X1 [K04666]
INHBA (112621372): inhibin beta A chain [K04667]
LEFTY2 (112628687): left-right determination factor 2 isoform X1 [K04668]
112628699: left-right determination factor 1-like isoform X1 [K04668]
ACVR2A (112635816): activin receptor type-2A isoform X1 [K04670; EC 2.7.11.30]
BMPR2 (112636031): bone morphogenetic protein receptor type-2 [K04671; EC 2.7.11.30]
BMPR1A (112631744): bone morphogenetic protein receptor type-1A isoform X1 [K04673; EC 2.7.11.30]
ACVR1 (112636566): activin receptor type-1 [K04675; EC 2.7.11.30]
SMAD1 (112624838): mothers against decapentaplegic homolog 1 [K04676]
ID1 (112632759): DNA-binding protein inhibitor ID-1 [K04680]
STAT3 (112608953): signal transducer and activator of transcription 3 isoform X1 [K04692]
LIFR (112626517): leukemia inhibitory factor receptor [K05058]
IL6ST (112625906): interleukin-6 receptor subunit beta isoform X1 [K05060]
IGF1R (112628505): insulin-like growth factor 1 receptor isoform X1 [K05087; EC 2.7.10.1]
FGFR2 (112631500): fibroblast growth factor receptor 2 isoform X1 [K05093; EC 2.7.10.1]
FGFR3 (112625207): fibroblast growth factor receptor 3 isoform X1 [K05094; EC 2.7.10.1]
FGFR4 (112625972): fibroblast growth factor receptor 4 [K05095; EC 2.7.10.1]
LIF (112633158): leukemia inhibitory factor [K05419]
IGF1 (112635504): insulin-like growth factor I isoform X1 [K05459]
KRAS (112634105): GTPase KRas isoform X1 [K07827]
NRAS (112619416): GTPase NRas isoform X1 [K07828]
ONECUT1 (112627851): hepatocyte nuclear factor 6 [K08026]
PAX6 (112605671): paired box protein Pax-6 isoform X1 [K08031]
ESRRB (112628915): steroid hormone receptor ERR2 [K08553]
TCF3 (112612625): transcription factor E2-alpha isoform X1 [K09063]
HAND1 (112626437): heart- and neural crest derivatives-expressed protein 1 [K09071]
NEUROG1 (112626769): neurogenin-1 [K09081]
REST (112624529): RE1-silencing transcription factor isoform X1 [K09222]
HOXB1 (112609792): homeobox protein Hox-B1 [K09301]
HOXA1 (112621293): homeobox protein Hox-A1 isoform X1 [K09301]
HOXD1 (112636616): homeobox protein Hox-D1 [K09301]
OTX1 (112604875): homeobox protein OTX1 isoform X1 [K09326]
HESX1 (112618939): homeobox expressed in ES cells 1 [K09354]
ISL1 (112626236): insulin gene enhancer protein ISL-1 isoform X1 [K09370]
ZFHX3 (112614189): zinc finger homeobox protein 3 isoform X1 [K09378]
112617406: homeobox protein NANOG-like [K10164]
112621822: homeobox protein NANOG [K10164]
NANOG (112635005): homeobox protein NANOG [K10164]
TBX3 (112635150): T-box transcription factor TBX3 isoform X1 [K10177]
RIF1 (112636495): telomere-associated protein RIF1 [K11138]
JAK1 (112620491): tyrosine-protein kinase JAK1 isoform X1 [K11217; EC 2.7.10.2]
JAK3 (112613336): tyrosine-protein kinase JAK3 [K11218; EC 2.7.10.2]
KAT6A (112630139): histone acetyltransferase KAT6A [K11305; EC 2.3.1.48]
SETDB1 (112620272): histone-lysine N-methyltransferase SETDB1 isoform X1 [K11421; EC 2.1.1.366]
BMI1 (112631093): polycomb complex protein BMI-1 [K11459]
PCGF2 (112608932): polycomb group RING finger protein 2 [K11460]
PCGF6 (112631483): polycomb group RING finger protein 6 [K11470]
JARID2 (112622978): protein Jumonji [K11478]
PCGF1 (112604655): polycomb group RING finger protein 1 [K11487]
PCGF3 (112624515): polycomb group RING finger protein 3 [K11488]
PCGF5 (112631563): polycomb group RING finger protein 5 [K11489]
ACVR1B (112635085): activin receptor type-1B isoform X1 [K13567; EC 2.7.11.30]
ACVR1C (112636214): activin receptor type-1C isoform X1 [K13568; EC 2.7.11.30]
BMPR1B (112624237): bone morphogenetic protein receptor type-1B isoform X1 [K13578; EC 2.7.11.30]
ACVR2B (112618906): activin receptor type-2B [K13596; EC 2.7.11.30]
SMARCAD1 (112625077): SWI/SNF-related matrix-associated actin-dependent regulator of chromatin subfamily A containing DEAD/H box 1 [K14439; EC 5.6.2.-]
MEIS1 (112604911): homeobox protein Meis1 isoform X1 [K15613]
SMAD5 (112626184): mothers against decapentaplegic homolog 5 [K16790]
SMAD9 (112611099): mothers against decapentaplegic homolog 9 [K16791]
SOX2 (112618915): transcription factor SOX-2 [K16796]
ID2 (112604587): DNA-binding protein inhibitor ID-2 isoform X1 [K17693]
ID3 (112624871): DNA-binding protein inhibitor ID-3 isoform X1 [K17694]
ID4 (112622998): DNA-binding protein inhibitor ID-4 [K17695]
KLF4 (112608570): Krueppel-like factor 4 isoform X1 [K17846]
MYF5 (112635222): myogenic factor 5 [K18484]
ZIC3 (112615876): zinc finger protein ZIC 3 isoform X1 [K18487]
DLX5 (112621449): homeobox protein DLX-5 [K18489]
ESX1 (112616445): homeobox protein ESX1 [K18491]
LHX5 (112635118): LIM/homeobox protein Lhx5 [K18493]
FGF2 (112624619): fibroblast growth factor 2 [K18497]
DUSP9 (112615087): dual specificity protein phosphatase 9 [K18498; EC 3.1.3.16, 3.1.3.48]
SKIL (112619171): Ski-like protein [K18499]
INHBB (112617116): inhibin beta B chain [K22687]
112617155: inhibin beta B chain [K22687]
INHBC (112635207): inhibin beta C chain [K22688]
INHBE (112634032): inhibin beta E chain isoform X1 [K22689]
SMAD3 (112628064): mothers against decapentaplegic homolog 3 isoform X1 [K23605]
